Organism: Xenorhabdus beddingii. Proteins placed by automatic annotation (unreviewed entries).

Sub-pathway: pyridoxal 5'-phosphate from pyridoxal
Step 1 of 1: pyridoxal kinase (EC 2.7.1.35). Genes: pdxY (Xbed_01204, A0A1Y2SP45)
  pyridoxal + ATP = pyridoxal 5'-phosphate + ADP + H(+) [RHEA:10224]

Sub-pathway: pyridoxal 5'-phosphate from pyridoxine 5'-phosphate
Step 1 of 1: pyridoxal 5'-phosphate synthase (EC 1.4.3.5). Genes: pdxH (Xbed_01206, A0A1Y2SNS8)
  pyridoxine 5'-phosphate + O2 = pyridoxal 5'-phosphate + H2O2 [RHEA:15149]
  pyridoxamine 5'-phosphate + O2 + H2O = pyridoxal 5'-phosphate + H2O2 + NH4(+) [RHEA:15817]

Pathway: pyridoxal 5'-phosphate salvage (cofactor metabolism) in Xenorhabdus beddingii.
